L-phenylalanine biosynthesis in Pseudooceanicola atlanticus

Class: Amino-acid biosynthesis. Proteins placed by automatic annotation (unreviewed entries).

Sub-pathway: phenylpyruvate from prephenate
Step 1 of 1: prephenate dehydratase (EC 4.2.1.51). Genes: ATO9_02500 (A0A0A0EMI7)
  prephenate + H(+) = 3-phenylpyruvate + CO2 + H2O [RHEA:21648]
